EMBL GEMs Clostridiisalibacter paucivorans DSM 22131: Inorganic Ion Transport and Metabolism
Organism: Clostridiisalibacter paucivorans DSM 22131
22 reactions and 11 genes.
The model file names no subsystems; reactions are grouped by the subsystem or pathway that their identifiers have in BiGG, VMH, KEGG or MetaCyc, so a group may be only a fragment of its pathway.

- Calcium [cytosol] + Sodium [periplasm] <-> Sodium [cytosol] + Calcium [periplasm]. Calcium / sodium antiporter (1:1), encoded by WP_026894931.1 or WP_084489616.1.
- H+ [cytosol] + 2 Chloride [periplasm] -> 2 Chloride [cytosol] + H+ [periplasm]. Chloride transport out via proton antiport (2:1) (periplasm), encoded by WP_026895109.1.
- Cu2+ [periplasm] -> Cu2+ [cytosol]. Copper transport in via permease (no H+), encoded by WP_026896153.1.
- Reduced FMN + Isethionic acid + O2 -> FMN + Glycolaldehyde + H+ + H2O + Sulfite in the cytosol. FMNH2-dependent monooxygenase (EC 1.14.14.5), no gene assigned.
- ATP [cytosol] + H2O [cytosol] + Fe2+ [periplasm] -> ADP [cytosol] + Fe2+ [cytosol] + H+ [cytosol] + Phosphate [cytosol]. Iron (II) transport via ABC system (periplasm), encoded by WP_026893671.1.
- Fe2+ [periplasm] -> Fe2+ [cytosol]. Iron (+2) transport in via permease (no H+), encoded by WP_026896153.1.
- H+ [periplasm] + Potassium [periplasm] -> H+ [cytosol] + Potassium [cytosol]. Potassium transport in via proton symport (periplasm), encoded by WP_084489550.1.
- ATP [cytosol] + H2O [cytosol] + Magnesium [periplasm] -> ADP [cytosol] + H+ [cytosol] + Magnesium [cytosol] + Phosphate [cytosol]. Magnesium (Mg+2) ABC transporter (ubtake, periplasm) (EC 3.6.3.2), encoded by WP_026893810.1 or WP_034601648.1.
- Nitrous oxide [periplasm] <-> Nitrous oxide [cytosol]. Nitrious oxide transport (diffusion), spontaneous (no gene).
- Sodium [cytosol] + H+ [periplasm] -> H+ [cytosol] + Sodium [periplasm]. Sodium transport out via proton antiport (cytoplasm to periplasm), encoded by WP_084489578.1.
- Ammonium [periplasm] <-> Ammonium [cytosol]. Ammonia reversible transport (periplasm), spontaneous (no gene).
- Nickel [cytosol] + H+ [periplasm] -> H+ [cytosol] + Nickel [periplasm]. Nickle (Ni+2) transport out via proton antiport (periplasm), encoded by WP_026896148.1.
- H+ [periplasm] + Sulfate [periplasm] -> H+ [cytosol] + Sulfate [cytosol]. Sulfate transport in via proton symport (periplasm to cytoplasm), no gene assigned.
- Cadmium [cytosol] + H+ [periplasm] -> H+ [cytosol] + Cadmium [periplasm]. Cadmium (Cd+2) transport out via proton antiport (periplasm), encoded by WP_026896148.1.
- Cadmium [periplasm] -> Cadmium [cytosol]. Cadmium (+2) transport in via permease (no H+), encoded by WP_026896153.1.
- Co2+ [cytosol] + H+ [periplasm] -> H+ [cytosol] + Co2+ [periplasm]. Cobalt (Co+2) transport out via proton antiport (periplasm), encoded by WP_026896148.1.
- Co2+ [periplasm] -> Co2+ [cytosol]. Cobalt transport in via permease (no H+), encoded by WP_026896153.1.
- Mn2+ [cytosol] + H+ [periplasm] -> H+ [cytosol] + Mn2+ [periplasm]. Manganese (Mn+2) transport out via proton antiport (periplasm), encoded by WP_026896148.1.
- Mn2+ [periplasm] -> Mn2+ [cytosol]. Manganese transport in via permease (no H+), encoded by WP_026896153.1.
- ATP [cytosol] + H2O [cytosol] + Zinc [cytosol] -> ADP [cytosol] + H+ [cytosol] + Phosphate [cytosol] + Zinc [periplasm]. Zinc (Zn+2) ABC transporter, efflux (periplasm) (EC 3.6.3.5), encoded by WP_051531558.1.
- Zinc [periplasm] -> Zinc [cytosol]. Zinc transport in via permease (no H+), encoded by WP_026896153.1.
- Zinc [cytosol] + H+ [periplasm] -> H+ [cytosol] + Zinc [periplasm]. Zinc (Zn+2) transport out via proton antiport (periplasm), encoded by WP_026896148.1.

Genes: WP_026894931.1, WP_084489616.1, WP_026896148.1, WP_026896153.1, WP_026895109.1, WP_026893671.1, WP_084489550.1, WP_026893810.1, WP_034601648.1, WP_084489578.1, WP_051531558.1